Organism: Cucumis sativus L.
Source: MapMan bin assignment (PLAZA 5.0)

Genes assigned to this bin (1):
- CsaV3_1G004910

MapMan bin: Protein modification > phosphorylation > protein tyrosine phosphatase (PTP) superfamily > PTP phosphatase (SSU72)
Identifier: 18.4.24.3
Parent bin: Protein modification > phosphorylation > protein tyrosine phosphatase (PTP) superfamily
